A KEGG organism pathway
Organism: Dactylosporangium roseum (Prokaryotes > Bacteria > Actinomycetota > Dactylosporangium)
Derived from the reference map by orthology, which does not show that the pathway is active here.
Only part of this genome's gene assignments is listed here.

Reactions
* 4-Hydroxy-2-oxopentanoate => Pyruvate + Acetaldehyde. Acetaldehyde + Pyruvate <=> 4-Hydroxy-2-oxopentanoate (R00750, EC 4.1.3.39). Catalysed by 4-hydroxy 2-oxovalerate aldolase: dmpG (Drose_16820).
* Acetaldehyde => Acetyl-CoA. Acetaldehyde + CoA + NAD+ <=> Acetyl-CoA + NADH + H+ (R00228, EC 1.2.1.10). Catalysed by acetaldehyde dehydrogenase: Drose_16825.

The pathway described above: Dioxin degradation - Dactylosporangium roseum
KEGG pathway dros00621
Class: Metabolism > Xenobiotics biodegradation and metabolism

Dioxins and dioxin-like compounds, including PCDDs, PCDFs and PCBs, are persistent organic pollutants (POPs) that are resistant to environmental degradation. However, POPs can be degraded by certain microorganisms with acquisition of a novel set of enzymes, such as biphenyl degradation by Paraburkholderia xenovorans LB400 involving four novel enzymes encoded in operon-like structures. DDT, another POP, and carbazol are also known to be degraded in similar pathways.
